tRNA Charging (SMP0392777)

Organism: Escherichia coli DORA_B_14
Category: Metabolite Pathway / Metabolic
Propagated by homology from SMP0000820

Reactions among these elements
1. L-Arginine + tRNA(Arg) + Adenosine triphosphate + Hydrogen Ion => Pyrophosphate + Adenosine monophosphate + L-Arginyl-tRNA(Arg); catalysed by arginyl-tRNA synthetase (argS)
2. L-Cysteine + tRNA(Cys) + Adenosine triphosphate + Hydrogen Ion => Pyrophosphate + Adenosine monophosphate + L-Cysteinyl-tRNA(Cys); catalysed by cysteinyl-tRNA synthetase (cysS)
3. L-Glutamic acid + Adenosine triphosphate + Hydrogen Ion + tRNA(Glu) => Pyrophosphate + Adenosine monophosphate + L-Glutamyl-tRNA(Glu); catalysed by glutamyl-tRNA synthetase (gltX)
4. L-Alanine + Adenosine triphosphate + Hydrogen Ion + tRNA(Ala) => Pyrophosphate + Adenosine monophosphate + L-Alanyl-tRNA(Ala); catalysed by  alanyl-tRNA synthetase (alaS)
5. Glycine + Adenosine triphosphate + Hydrogen Ion + tRNA(gly) => Adenosine monophosphate + Pyrophosphate + Glycyl-tRNA(Gly); catalysed by  glycyl-tRNA synthetase (glyS, glyQ)
6. L-Serine + Adenosine triphosphate + Hydrogen Ion + tRNA(Ser) => Adenosine monophosphate + Pyrophosphate + L-Seryl-tRNA(Ser); catalysed by seryl-tRNA synthetase (serS)
7. L-Leucine + Adenosine triphosphate + Hydrogen Ion + tRNA(Leu) => Adenosine monophosphate + Pyrophosphate + L-Leucyl-tRNA(Leu); catalysed by leucyl-tRNA synthetase (leuS)
8. L-Valine + Adenosine triphosphate + Hydrogen Ion + tRNA(Val) => Adenosine monophosphate + Pyrophosphate + L-Valyl-tRNA(Val); catalysed by valyl-tRNA synthetase (valS)
9. L-Isoleucine + Adenosine triphosphate + Hydrogen Ion + tRNA(Ile) => L-Isoleucyl-tRNA(Ile) + Adenosine monophosphate + Pyrophosphate; catalysed by isoleucyl-tRNA synthetase (ileS)
10. L-Aspartic acid + Adenosine triphosphate + Hydrogen Ion + tRNA(Asp) => Pyrophosphate + Adenosine monophosphate + L-Aspartyl-tRNA(Asp); catalysed by aspartyl-tRNA synthetase (aspS)
11. L-Tyrosine + Adenosine triphosphate + Hydrogen Ion + tRNA(Tyr) => Adenosine monophosphate + Pyrophosphate + L-Tyrosyl-tRNA(Tyr); catalysed by tyrosyl-tRNA synthetase (tyrS)
12. L-Tryptophan + Adenosine triphosphate + Hydrogen Ion + tRNA(Trp) => Adenosine monophosphate + Pyrophosphate + L-Tryptophyl-tRNA(Trp); catalysed by tryptophanyl-tRNA synthetase (trpS)
13. L-Histidine + Adenosine triphosphate + Hydrogen Ion + tRNA(His) => Adenosine monophosphate + Pyrophosphate + L-Histidyl-tRNA(His); catalysed by histidyl-tRNA synthetase (hisS)
14. L-Lysine + Adenosine triphosphate + Hydrogen Ion + tRNA(Lys) => Adenosine monophosphate + Pyrophosphate + L-Lysyl-tRNA(Lys); catalysed by lysine tRNA synthetase (lysU)
15. L-Methionine + Adenosine triphosphate + Hydrogen Ion + tRNA(Met) => Adenosine monophosphate + Pyrophosphate + L-Methionyl-tRNA(Met); catalysed by methionyl-tRNA synthetase (metG)
16. L-Proline + Adenosine triphosphate + Hydrogen Ion + tRNA(Pro) => Adenosine monophosphate + Pyrophosphate + L-Prolyl-tRNA(Pro); catalysed by prolyl-tRNA synthetase (proS)
17. L-Asparagine + Adenosine triphosphate + Hydrogen Ion + tRNA(Asn) => Pyrophosphate + Adenosine monophosphate + L-Asparaginyl-tRNA(Asn); catalysed by asparaginyl-tRNA synthetase (asnS)
18. L-Glutamine + Adenosine triphosphate + Hydrogen Ion + tRNA(Gln) => Adenosine diphosphate + Pyrophosphate + L-Glutaminyl-tRNA(Gln); catalysed by glutamyl-tRNA synthetase  (glnS), glutamyl-tRNA synthetase
19. L-Phenylalanine + Adenosine triphosphate + Hydrogen Ion + tRNA(Phe) => Adenosine monophosphate + Pyrophosphate + L-Phenylalanyl-tRNA(Phe); catalysed by phenylalanyl-tRNA synthetase (pheS, pheT)

Proteins
D-serine/D-alanine/glycine transporter (cycA, P0AAE0); Threonine/serine transporter tdcC (tdcC, P0AAD8); Aromatic amino acid transport protein AroP (aroP, P15993); L-asparagine permease (ansP, P77610); Arginyl-tRNA synthetase (argS, P11875); Cysteinyl-tRNA synthetase (cysS, P21888); Glutamyl-tRNA synthetase (gltX, P04805); Alanyl-tRNA synthetase (alaS, P00957); Glycyl-tRNA synthetase beta subunit (glyS, P00961); Glycyl-tRNA synthetase alpha subunit (glyQ, P00960); Seryl-tRNA synthetase (serS, P0A8L1); Leucyl-tRNA synthetase (leuS, P07813); Valyl-tRNA synthetase (valS, P07118); Isoleucyl-tRNA synthetase (ileS, P00956); Glutaminyl-tRNA synthetase (glnS, P00962); Aspartyl-tRNA synthetase (aspS, P21889); Tyrosyl-tRNA synthetase (tyrS, P0AGJ9); Tryptophanyl-tRNA synthetase (trpS, P00954); Phenylalanyl-tRNA synthetase alpha chain (pheS, P08312); Phenylalanyl-tRNA synthetase beta chain (pheT, P07395); Asparaginyl-tRNA synthetase (asnS, P0A8M0); Histidyl-tRNA synthetase (hisS, P60906); Lysyl-tRNA synthetase, heat inducible (lysU, P0A8N5); Methionyl-tRNA synthetase (metG, P00959); Prolyl-tRNA synthetase (proS, P16659); ABC transporter arginine-binding protein 1 (artJ, P30860); Arginine ABC transporter permease protein ArtQ (artQ, P0AE34); Arginine ABC transporter permease protein ArtM (artM, P0AE30); Arginine transport ATP-binding protein ArtP (artP, P0AAF6); Glutamate/aspartate transport ATP-binding protein gltL (gltL, P0AAG3); Glutamate/aspartate transport system permease protein gltK (gltK, P0AER5); Glutamate/aspartate transport system permease protein gltJ (gltJ, P0AER3); Glutamate/aspartate periplasmic-binding protein (gltI, P37902); High-affinity branched-chain amino acid transport ATP-binding protein livF (livF, P22731); High-affinity branched-chain amino acid transport ATP-binding protein livG (livG, P0A9S7); High-affinity branched-chain amino acid transport system permease protein livH (livH, P0AEX7); High-affinity branched-chain amino acid transport system permease protein livM (livM, P22729); Leu/Ile/Val-binding protein (livJ, P0AD96); Glutamine transport ATP-binding protein glnQ (glnQ, P10346); Glutamine transport system permease protein glnP (glnP, P0AEQ6); Glutamine-binding periplasmic protein (glnH, P0AEQ3); Histidine transport ATP-binding protein hisP (hisP, P07109); Histidine transport system permease protein hisM (hisM, P0AEU3); Histidine transport system permease protein hisQ (hisQ, P52094); Histidine-binding periplasmic protein (hisJ, P0AEU0); Methionine import ATP-binding protein MetN (metN, P30750); D-methionine transport system permease protein metI (metI, P31547); D-methionine-binding lipoprotein metQ (metQ, P28635); Glycine betaine/L-proline transport ATP-binding protein proV (proV, P14175); Glycine betaine/L-proline transport system permease protein proW (proW, P14176); Glycine betaine-binding periplasmic protein (proX, P0AFM2)

Compounds and other labels in the diagram
Adenosine diphosphate; Adenosine monophosphate; Adenosine triphosphate; Glycine; Glycyl-tRNA(Gly); Hydrogen Ion; L-Alanine; L-Alanyl-tRNA(Ala); L-Arginine; L-Arginyl-tRNA(Arg); L-Asparagine; L-Asparaginyl-tRNA(Asn); L-Aspartic acid; L-Aspartyl-tRNA(Asp); L-Cysteine; L-Cysteinyl-tRNA(Cys); L-Glutamic acid; L-Glutamine; L-Glutaminyl-tRNA(Gln); L-Glutamyl-tRNA(Glu); L-Histidine; L-Histidyl-tRNA(His); L-Isoleucine; L-Isoleucyl-tRNA(Ile); L-Leucine; L-Leucyl-tRNA(Leu); L-Lysine; L-Lysyl-tRNA(Lys); L-Methionine; L-methionyl-tRNA(Met); L-Phenylalanine; L-Phenylalanyl-tRNA(Phe); L-Proline; L-Prolyl-tRNA(Pro); L-Serine; L-Seryl-tRNA(Ser); L-Threonine; L-Threonyl-tRNA(Thr); L-Tryptophan; L-Tryptophyl-tRNA(Trp); L-Tyrosine; L-Tyrosyl-tRNA(Tyr); L-Valine; L-Valyl-tRNA(Val); Pyrophosphate; tRNA(Ala); tRNA(Arg); tRNA(Asn); tRNA(Asp); tRNA(Cys); tRNA(Gln); tRNA(Glu); tRNA(gly); tRNA(His); tRNA(Ile); tRNA(Leu); tRNA(Lys);  tRNA(Met); tRNA(Phe); tRNA(Pro); tRNA(Ser); tRNA(Thr); tRNA(Trp); tRNA(Tyr); tRNA(Val)

Description
This pathway is a compilation of Escherichia coli tRNA charging reactions involving amino acids transported into the cell. The aminoacyl-tRNA synthetase is an enzyme that attaches the appropriate amino acid onto its tRNA by catalyzing the esterification of a specific cognate amino acid or its precursor to one of all its compatible cognate tRNAs to form an aminoacyl-tRNA, which plays an important role in RNA translation. 20 different Aminoacyl-tRNA synthetases can make 20 different types of aa-tRNA for each amino acid according to the genetic code. This process is called "charging" or "loading" the tRNA with amino acid. Ribosome can transfer the amino acid from tRNA to a growing peptide after the tRNA is charged.

References
PMID 2668891, PMID 9097040, PMID 9278503, PMID 1864365, PMID 2014166, PMID 1992490, PMID 3015933, PMID 2201777, PMID 9205837, PMID 16738553, PMID 6309809, PMID 8041620, PMID 8065908, PMID 7537870, PMID 3029694, PMID 18245285, PMID 3320963, PMID 8905232